Regulon: Tp4g27020 targets
Species: Thellungiella parvula
Database: PlantRegMap
Method: promoter scan with the factor's binding motif, no further support

Genes with the motif in their promoter (205):
Tp1g00360, Tp1g00940, Tp1g00950, Tp1g05720, Tp1g06520, Tp1g07460, Tp1g07780, Tp1g08320, Tp1g08330, Tp1g09240, Tp1g09640, Tp1g11130, Tp1g14600, Tp1g14700, Tp1g15200, Tp1g16640, Tp1g17420, Tp1g17430, Tp1g19200, Tp1g19420, Tp1g19440, Tp1g20610, Tp1g21920, Tp1g24040, Tp1g24550,
Tp1g27630, Tp1g28140, Tp1g28360, Tp1g30390, Tp1g34440, Tp1g34500, Tp1g35860, Tp1g37990, Tp1g38150, Tp1g38210, Tp2g05910, Tp2g06960, Tp2g07110, Tp2g08510, Tp2g10250, Tp2g12930, Tp2g13530, Tp2g13840, Tp2g13850, Tp2g16740, Tp2g16770, Tp2g16810, Tp2g17720, Tp2g17730, Tp2g20320,
Tp2g20530, Tp2g20620, Tp2g21200, Tp2g21240, Tp2g22910, Tp2g23770, Tp2g24710, Tp2g25220, Tp2g25340, Tp2g25630, Tp2g27300, Tp2g29010, Tp2g29150, Tp2g29260, Tp2g29920, Tp2g30450, Tp2g30470, Tp3g00440, Tp3g02270, Tp3g02340, Tp3g02350, Tp3g03840, Tp3g04100, Tp3g09930, Tp3g12860,
Tp3g12870, Tp3g12910, Tp3g13530, Tp3g14240, Tp3g15400, Tp3g17610, Tp3g21220, Tp3g21950, Tp3g28110, Tp3g28600, Tp3g29240, Tp3g29330, Tp3g31460, Tp3g31480, Tp3g31510, Tp3g33890, Tp3g33980, Tp4g00520, Tp4g01460, Tp4g02380, Tp4g02390, Tp4g02540, Tp4g03060, Tp4g03100, Tp4g03970,
Tp4g04970, Tp4g06310, Tp4g12240, Tp4g12350, Tp4g13440, Tp4g14550, Tp4g14890, Tp4g15900, Tp4g17130, Tp4g17910, Tp4g18940, Tp4g19170, Tp4g19510, Tp4g19910, Tp4g21760, Tp4g22830, Tp4g25760, Tp4g26280, Tp4g26850, Tp4g27490, Tp4g28630, Tp4g28920, Tp5g01210, Tp5g01490, Tp5g02780,
Tp5g02810, Tp5g03020, Tp5g05020, Tp5g06590, Tp5g06830, Tp5g07760, Tp5g10720, Tp5g11130, Tp5g12890, Tp5g14040, Tp5g14050, Tp5g14550, Tp5g16000, Tp5g16350, Tp5g16660, Tp5g19950, Tp5g22470, Tp5g25790, Tp5g25870, Tp5g29250, Tp5g29260, Tp5g33010, Tp5g33060, Tp5g35850, Tp6g02080,
Tp6g02090, Tp6g05130, Tp6g07330, Tp6g10190, Tp6g11850, Tp6g13100, Tp6g15400, Tp6g16980, Tp6g21630, Tp6g24040, Tp6g25300, Tp6g25390, Tp6g25490, Tp6g25660, Tp6g26600, Tp6g28460, Tp6g29220, Tp6g30380, Tp6g30820, Tp6g32440, Tp6g32810, Tp6g32910, Tp6g33290, Tp6g33550, Tp6g39700,
Tp6g39790, Tp7g01380, Tp7g01990, Tp7g02570, Tp7g02660, Tp7g06870, Tp7g10330, Tp7g13050, Tp7g13140, Tp7g13690, Tp7g14380, Tp7g14860, Tp7g16620, Tp7g17290, Tp7g21080, Tp7g22310, Tp7g22780, Tp7g24270, Tp7g24860, Tp7g25850, Tp7g27700, Tp7g28160, Tp7g28210, Tp7g30270, Tp7g31360,
Tp7g33130, Tp7g35280, Tp7g35830, Tp7g36230, Tp7g37190
